# Chloroalkane and chloroalkene degradation - Lactobacillus helveticus CNRZ32
KEGG pathway lhv00625
Organism: Lactobacillus helveticus CNRZ32 (Prokaryotes > Bacteria > Bacilli > Lactobacillus)
The steps and any description are KEGG's general ones. This genome's genes are matched to them by orthology.
Class: Metabolism > Xenobiotics biodegradation and metabolism

Reactions
- trans-3-Chloro-2-propene-1-ol => trans-3-Chloroallyl aldehyde. trans-3-Chloro-2-propene-1-ol + NAD+ <=> trans-3-Chloroallyl aldehyde + NADH + H+ (R05233, EC 1.1.1.1). Catalysed by acetaldehyde dehydrogenase / alcohol dehydrogenase: lhe_0498.
- cis-3-Chloro-2-propene-1-ol => cis-3-Chloroallyl aldehyde. cis-3-Chloro-2-propene-1-ol + NAD+ <=> cis-3-Chloroallyl aldehyde + NADH + H+ (R05234, EC 1.1.1.1). Catalysed by acetaldehyde dehydrogenase / alcohol dehydrogenase: lhe_0498.
